1-deoxy-D-xylulose 5-phosphate biosynthesis in Kluyvera genomosp. 3

Class: Metabolic intermediate biosynthesis. Proteins placed by automatic annotation (unreviewed entries).

Sub-pathway: 1-deoxy-D-xylulose 5-phosphate from D-glyceraldehyde 3-phosphate and pyruvate
Step 1 of 1: 1-deoxy-D-xylulose-5-phosphate synthase (EC 2.2.1.7). Genes: dxs (GY169_18050, A0A6G9RNS3)
  D-glyceraldehyde 3-phosphate + pyruvate + H(+) = 1-deoxy-D-xylulose 5-phosphate + CO2 [RHEA:12605]
